Pathway: Insulin signaling pathway - Cuculus canorus (common cuckoo)
KEGG pathway cuca04910
Organism: Cuculus canorus (common cuckoo) (Eukaryotes > Animals > Birds > other Neoaves)
Genes are placed on KEGG's reference pathway by orthology. The organism may not use every step.
Only part of this genome's gene assignments is listed here.
Class: Organismal Systems > Endocrine system

Insulin binding to its receptor results in the tyrosine phosphorylation of insulin receptor substrates (IRS) by the insulin receptor tyrosine kinase (INSR). This allows association of IRSs with the regulatory subunit of phosphoinositide 3-kinase (PI3K). PI3K activates 3-phosphoinositide-dependent protein kinase 1 (PDK1), which activates Akt, a serine kinase. Akt in turn deactivates glycogen synthase kinase 3 (GSK-3), leading to activation of glycogen synthase (GYS) and thus glycogen synthesis. Activation of Akt also results in the translocation of GLUT4 vesicles from their intracellular pool to the plasma membrane, where they allow uptake of glucose into the cell. Akt also leads to mTOR-mediated activation of protein synthesis by eIF4 and p70S6K. The translocation of GLUT4 protein is also elicited through the CAP/Cbl/TC10 pathway, once Cbl is phosphorylated by INSR. Other signal transduction proteins interact with IRS including GRB2. GRB2 is part of the cascade including SOS, RAS, RAF and MEK that leads to activation of mitogen-activated protein kinase (MAPK) and mitogenic responses in the form of gene transcription. SHC is another substrate of INSR. When tyrosine phosphorylated, SHC associates with GRB2 and can thus activate the RAS/MAPK pathway independently of IRS-1.

## Interactions and regulation (reference wiring, genes placed by orthology)
- SORBS1 binds FLOT2/FLOT1.
- RAPGEF1 binds CBL/CBLB.
- RAPGEF1 activates RHOQ.
- CRK/CRKL activates RHOQ.
- EXOC7 binds RHOQ.
- SOCS1 group (SOCS1, SOCS2, SOCS3, SOCS4) inhibits INSR by dephosphorylation.
- INSR activates SH2B2, CBL/CBLB, SHC1 group (SHC1, SHC2, SHC3, SHC4) and IRS1/IRS4/IRS2 by phosphorylation.
- SH2B2 activates and inhibits CBL/CBLB.
- IRS1/IRS4/IRS2 activates GRB2 and PIK3CA group (PIK3CA, PIK3CD, PIK3CB, PIK3R3, PIK3R2, PIK3R1).
- PIK3CA group activates PRKCZ/PRKCI, PDPK1 and the complex of RPTOR + MTOR via Phosphatidylinositol-3,4,5-trisphosphate.
- PRKCZ/PRKCI acts indirectly on SREBF1.
- SREBF1 indirectly activates ACACA/ACACB, FASN and HK1 group (HK1, HK2, HK3, GCK, 104063104 [HK]).
- PDPK1 activates AKT2/AKT3/AKT1 and RPS6KB2/RPS6KB1 by phosphorylation.
- PDPK1 activates PRKCZ/PRKCI by phosphorylation.
- AKT2/AKT3/AKT1 activates PDE3B and the complex of RPTOR + MTOR by phosphorylation.
- AKT2/AKT3/AKT1 inhibits FOXO1, GSK3B and TSC2 by phosphorylation.
- AKT2/AKT3/AKT1 acts indirectly on PPP1CC group (PPP1CC, PPP1CB, PPP1CA, PPP1R3A, PPP1R3B, PPP1R3D, PPP1R3C, 104068530 [PPP1R3], 128853532 [PPP1R3]).
- GSK3B inhibits GYS2/GYS1 by phosphorylation.
- GYS2/GYS1 activates Starch.
- FOXO1 dissociates from PPARGC1A.
- FOXO1 induces expression of G6PC1/G6PC2/G6PC3, 104059906 [FBP]/104059936 [FBP] and PCK1.
- PPP1CC group inhibits PHKG1 group (PHKG1, CALM1, CALM2, CALML4, PHKB, PHKA1, PHKA2, 104061442 [CALM]) by dephosphorylation.
- PPP1CC group activates GYS2/GYS1 by dephosphorylation.
- PHKG1 group activates PYGL/PYGB/PYGM by phosphorylation.
- PYGL/PYGB/PYGM inhibits Starch.
- PDE3B inhibits 3',5'-Cyclic AMP.
- 3',5'-Cyclic AMP activates PRKACB group (PRKACB, PRKAR2B, PRKAR1A, PRKAR2A, PRKAR1B).
- The complex of RPTOR + MTOR activates RPS6KB2/RPS6KB1 by phosphorylation.
- The complex of RPTOR + MTOR inhibits EIF4EBP1 by phosphorylation.
- EIF4EBP1 inhibits EIF4E/EIF4E2/EIF4E1B.
- RPS6KB2/RPS6KB1 activates RPS6/104063175 [RP-S6e].
- GRB2 activates SOS1/SOS2.
- SOS1/SOS2 activates HRAS/KRAS/NRAS.
- HRAS/KRAS/NRAS activates BRAF/RAF1.
- BRAF/RAF1 activates MAP2K1/MAP2K2 by phosphorylation.
- MAP2K1/MAP2K2 activates MAPK1 by phosphorylation.
- MAPK1 activates MKNK1/MKNK2 by phosphorylation.
- MKNK1/MKNK2 activates EIF4E/EIF4E2/EIF4E1B by phosphorylation.
- SHC1 group activates GRB2.
- PTPN1 inhibits INSR and IRS1/IRS4/IRS2 by dephosphorylation.
- 104054326 [SHIP2] inhibits Phosphatidylinositol-3,4,5-trisphosphate.
- INPP5A inhibits Phosphatidylinositol-3,4,5-trisphosphate.
- PRKAA1 group (PRKAA1, PRKAA2, PRKAB2, PRKAB1, PRKAG1, PRKAG3, PRKAG2) inhibits ACACA/ACACB by phosphorylation.
- INS activates INSR.
- MAPK10/MAPK9/MAPK8 inhibits IRS1/IRS4/IRS2 by phosphorylation.
- IKBKB inhibits IRS1/IRS4/IRS2 by phosphorylation.
- PTPRF inhibits INSR and IRS1/IRS4/IRS2 by dephosphorylation.
- PTPRF acts indirectly on SHC1 group.
- The complex of TSC2 + TSC1 inhibits RHEB.
- RHEB activates the complex of RPTOR + MTOR.

## Genes
- FASN (104057594): fatty acid synthase [K00665; EC 2.3.1.85]
- PYGL (104057419): glycogen phosphorylase, liver form [K00688; EC 2.4.1.1]
- PYGB (104060695): glycogen phosphorylase, brain form [K00688; EC 2.4.1.1]
- PYGM (128849881): glycogen phosphorylase, muscle form [K00688; EC 2.4.1.1]
- GYS2 (104067086): glycogen [starch] synthase, liver [K00693; EC 2.4.1.11]
- GYS1 (128849797): glycogen [starch] synthase, muscle [K00693; EC 2.4.1.11]
- 104063104: hexokinase HKDC1 [K00844; EC 2.7.1.1]
- HK1 (104063105): hexokinase-1 [K00844; EC 2.7.1.1]
- HK2 (104065319): hexokinase-2 [K00844; EC 2.7.1.1]
- HK3 (104065601): hexokinase-3 isoform X1 [K00844; EC 2.7.1.1]
- PHKG1 (104057323): phosphorylase b kinase gamma catalytic chain, skeletal muscle/heart isoform [K00871; EC 2.7.11.19]
- PIK3CA (104057852): phosphatidylinositol 4,5-bisphosphate 3-kinase catalytic subunit alpha isoform [K00922; EC 2.7.1.153]
- PIK3CD (104060589): phosphatidylinositol 4,5-bisphosphate 3-kinase catalytic subunit delta isoform isoform X1 [K00922; EC 2.7.1.153]
- PIK3CB (104066358): phosphatidylinositol 4,5-bisphosphate 3-kinase catalytic subunit beta isoform [K00922; EC 2.7.1.153]
- G6PC1 (104054388): glucose-6-phosphatase catalytic subunit 1 [K01084; EC 3.1.3.9]
- G6PC2 (104054542): glucose-6-phosphatase 2 isoform X1 [K01084; EC 3.1.3.9]
- G6PC3 (104068296): glucose-6-phosphatase 3 isoform X2 [K01084; EC 3.1.3.9]
- INPP5A (104063108): inositol polyphosphate-5-phosphatase A isoform X1 [K01106; EC 3.1.3.56]
- PCK1 (104067443): phosphoenolpyruvate carboxykinase, cytosolic [GTP] [K01596; EC 4.1.1.32]
- ACACB (104058883): acetyl-CoA carboxylase 2 isoform X1 [K01946; EC 6.4.1.2, 6.3.4.14, 2.1.3.15]
- CALM1 (104059610): calmodulin [K02183]
- 104061442: calmodulin, striated muscle [K02183]
- CALM2 (104062215): calmodulin [K02183]
- CALML4 (104065198): LOW QUALITY PROTEIN: calmodulin-like protein 4 [K02183]
- PIK3R3 (104060172): phosphoinositide-3-kinase regulatory subunit alpha/beta/delta [K02649]
- PIK3R2 (104060960): phosphoinositide-3-kinase regulatory subunit alpha/beta/delta [K02649]
- PIK3R1 (104064011): phosphoinositide-3-kinase regulatory subunit alpha/beta/delta [K02649]
- HRAS (104068924): GTPase HRas [K02833]
- 104063175: LOW QUALITY PROTEIN: 40S ribosomal protein S6-like [K02991]
- RPS6 (104064831): 40S ribosomal protein S6 [K02991]
- GSK3B (104055817): LOW QUALITY PROTEIN: glycogen synthase kinase-3 beta [K03083; EC 2.7.11.26]
- SOS1 (104055462): son of sevenless [K03099]
- SOS2 (104057453): son of sevenless [K03099]
- EIF4E (104055307): translation initiation factor 4E [K03259]
- EIF4E2 (104057817): translation initiation factor 4E [K03259]
- EIF4E1B (104065603): translation initiation factor 4E [K03259]
- 104059906: fructose-1,6-bisphosphatase isozyme 2 [K03841; EC 3.1.3.11]
- 104059936: fructose-1,6-bisphosphatase 1 [K03841; EC 3.1.3.11]
- PRKACB (104055210): cAMP-dependent protein kinase catalytic subunit beta [K04345; EC 2.7.11.11]
- GRB2 (104061952): growth factor receptor-bound protein 2 [K04364]
- BRAF (104058945): serine/threonine-protein kinase B-raf isoform X1 [K04365; EC 2.7.11.1]
- RAF1 (104064618): RAF proto-oncogene serine/threonine-protein kinase isoform X1 [K04366; EC 2.7.11.1]
- MAP2K1 (104065161): dual specificity mitogen-activated protein kinase kinase 1 [K04368; EC 2.7.12.2]
- MAP2K2 (104056230): dual specificity mitogen-activated protein kinase kinase 2 [K04369; EC 2.7.12.2]
- MAPK1 (104064060): mitogen-activated protein kinase 1 [K04371; EC 2.7.11.24]
- MKNK1 (104060163): MAP kinase-interacting serine/threonine-protein kinase 1 isoform X1 [K04372; EC 2.7.11.1]
- MKNK2 (104060965): MAP kinase-interacting serine/threonine-protein kinase 2 [K04372; EC 2.7.11.1]
- CRK (104058692): C-crk adapter molecule crk [K04438]
- CRKL (104068480): C-crk adapter molecule crk [K04438]
- MAPK10 (104058532): mitogen-activated protein kinase 10 isoform X2 [K04440; EC 2.7.11.24]
- MAPK9 (104059310): mitogen-activated protein kinase 9 isoform X1 [K04440; EC 2.7.11.24]
- MAPK8 (104067885): mitogen-activated protein kinase 8 isoform X1 [K04440; EC 2.7.11.24]
- AKT2 (104057828): RAC-beta serine/threonine-protein kinase [K04456; EC 2.7.11.1]
- AKT3 (104058178): RAC-gamma serine/threonine-protein kinase isoform X1 [K04456; EC 2.7.11.1]
- AKT1 (104062320): RAC-alpha serine/threonine-protein kinase [K04456; EC 2.7.11.1]
- INS (104068903): insulin [K04526]
- INSR (104060956): insulin receptor [K04527; EC 2.7.10.1]
- RPS6KB2 (104063362): ribosomal protein S6 kinase beta-2 [K04688; EC 2.7.11.1]
- RPS6KB1 (104064956): ribosomal protein S6 kinase beta-1 isoform X1 [K04688; EC 2.7.11.1]
- SOCS1 (104058768): suppressor of cytokine signaling 1 [K04694]
- SOCS2 (104058417): suppressor of cytokine signaling 2 [K04695]
- SOCS3 (104057609): suppressor of cytokine signaling 3 [K04696]
- SOCS4 (104057434): suppressor of cytokine signaling 4 [K04697]
- CBL (104067203): E3 ubiquitin-protein ligase CBL [K04707; EC 2.3.2.27]
- PRKAR2B (104056092): cAMP-dependent protein kinase regulator [K04739]
- PRKAR1A (104061895): cAMP-dependent protein kinase regulator [K04739]
- PRKAR2A (104063645): cAMP-dependent protein kinase regulator [K04739]
- PRKAR1B (104065981): cAMP-dependent protein kinase regulator [K04739]
- PTPRF (104057541): receptor-type tyrosine-protein phosphatase F isoform X1 [K05695; EC 3.1.3.48]
- PTPN1 (104057384): tyrosine-protein phosphatase non-receptor type 1 isoform X1 [K05696; EC 3.1.3.48]
- PRKCI (104061745): protein kinase C iota type isoform X1 [K06069; EC 2.7.11.13]
- SORBS1 (104060043): sorbin and SH3 domain containing protein 1 [K06086]
- PPP1CC (104058812): LOW QUALITY PROTEIN: serine/threonine-protein phosphatase PP1-gamma catalytic subunit [K06269; EC 3.1.3.16]
- PPP1CB (104062217): serine/threonine-protein phosphatase PP1-beta catalytic subunit [K06269; EC 3.1.3.16]
- PPP1CA (104063360): serine/threonine-protein phosphatase PP1-alpha catalytic subunit [K06269; EC 3.1.3.16]
- PDPK1 (104065039): 3-phosphoinositide-dependent protein kinase 1 isoform X1 [K06276; EC 2.7.11.1]
- RAPGEF1 (104066815): Rap guanine nucleotide exchange factor 1 [K06277]
- SHC1 (104065074): SHC-transforming protein 1 [K06279]
- IRS4 (104058372): insulin receptor substrate 2 [K07187]
- IRS2 (128851265): insulin receptor substrate 2 [K07187]
- PPP1R3A (104064330): protein phosphatase 1 regulatory subunit 3A/B/C/D/E [K07189]
- PPP1R3B (104064935): protein phosphatase 1 regulatory subunit 3A/B/C/D/E [K07189]
- PPP1R3D (104067581): protein phosphatase 1 regulatory subunit 3A/B/C/D/E [K07189]
- PPP1R3C (104067868): protein phosphatase 1 regulatory subunit 3A/B/C/D/E [K07189]
- 104068530: protein phosphatase 1 regulatory subunit 3A/B/C/D/E [K07189]
- 128853532: protein phosphatase 1 regulatory subunit 3A/B/C/D/E [K07189]
- PHKB (104055875): phosphorylase kinase alpha/beta subunit [K07190]
- PHKA1 (104060524): phosphorylase kinase alpha/beta subunit [K07190]
- PHKA2 (104063387): phosphorylase kinase alpha/beta subunit [K07190]
- FLOT2 (104058655): flotillin [K07192]
- FLOT1 (128849596): flotillin [K07192]
- SH2B2 (104058682): SH2B adapter protein 2 [K07193]
- RHOQ (104056829): rho-related GTP-binding protein RhoQ isoform X1 [K07194]
- EXOC7 (104061963): exocyst complex component 7 [K07195]
- SREBF1 (104062528): sterol regulatory element-binding protein 1 isoform X1 [K07197]
- PRKAA1 (104059661): 5'-AMP-activated protein kinase catalytic subunit alpha-1 [K07198; EC 2.7.11.31]
- PRKAA2 (104066577): 5'-AMP-activated protein kinase catalytic subunit alpha-2 [K07198; EC 2.7.11.31]
- PRKAB2 (104063311): 5'-AMP-activated protein kinase subunit beta-2 isoform X1 [K07199]
- PRKAB1 (104064259): 5'-AMP-activated protein kinase subunit beta-1 isoform X1 [K07199]
- PRKAG1 (104055018): 5'-AMP-activated protein kinase subunit gamma-1 [K07200]
- PRKAG3 (104056329): 5'-AMP-activated protein kinase subunit gamma-3 [K07200]
- PRKAG2 (104056992): 5'-AMP-activated protein kinase subunit gamma-2 [K07200]
- FOXO1 (104066168): forkhead box protein O1 [K07201]
- PPARGC1A (104063295): peroxisome proliferator-activated receptor gamma coactivator 1-alpha [K07202]
- MTOR (104060550): serine/threonine-protein kinase mTOR [K07203; EC 2.7.11.1]
- RPTOR (104059442): regulatory associated protein of mTOR [K07204]
- EIF4EBP1 (104068521): eukaryotic translation initiation factor 4E binding protein 1 [K07205]
- TSC1 (104066929): tuberous sclerosis 1 [K07206]
- TSC2 (104060377): tuberous sclerosis 2 [K07207]
- RHEB (104056991): GTP-binding protein Rheb isoform X1 [K07208]
- IKBKB (104068591): inhibitor of nuclear factor kappa-B kinase subunit beta [K07209; EC 2.7.11.10]
- KRAS (104067113): GTPase KRas isoform X1 [K07827]
- NRAS (104067100): GTPase NRas [K07828]
- ACACA (104064971): acetyl-CoA carboxylase 1 isoform X1 [K11262; EC 6.4.1.2, 6.3.4.14, 2.1.3.15]
- GCK (104067003): hexokinase-4 isoform X1 [K12407; EC 2.7.1.2]
- PDE3B (104068951): cGMP-inhibited 3',5'-cyclic phosphodiesterase 3B isoform X2 [K13296; EC 3.1.4.17]
- 104054326: phosphatidylinositol 3,4,5-trisphosphate 5-phosphatase 2 isoform X1 [K15909; EC 3.1.3.86]
- IRS1 (104063698): insulin receptor substrate 1 [K16172]
- SHC2 (104067731): SHC-transforming protein 2 [K17447]
- SHC3 (104064071): SHC-transforming protein 3 [K17448]
- SHC4 (104055747): SHC-transforming protein 4 [K17449]
- PRKCZ (104059830): protein kinase C zeta type isoform X1 [K18952; EC 2.7.11.13]
- CBLB (104056174): E3 ubiquitin-protein ligase CBL-B isoform X1 [K22517; EC 2.3.2.27]
